Organism: Enterococcus devriesei. Proteins placed by automatic annotation (unreviewed entries).

Sub-pathway: 5-phospho-alpha-D-ribose 1-diphosphate from D-ribose 5-phosphate (route I)
Step 1 of 1: ribose-phosphate diphosphokinase (EC 2.7.6.1). Genes: prs (RV00_GL002398, A0A1L8SUX8), prs (RV00_GL001902, A0A1L8SX41)
  D-ribose 5-phosphate + ATP = 5-phospho-alpha-D-ribose 1-diphosphate + AMP + H(+) [RHEA:15609]

Not placed at a step:
Member: phosphopentomutase (EC 5.4.2.7). Genes: deoB (RV00_GL002943, A0A1L8STE4)
  2-deoxy-alpha-D-ribose 1-phosphate = 2-deoxy-D-ribose 5-phosphate [RHEA:27658]
  alpha-D-ribose 1-phosphate = D-ribose 5-phosphate [RHEA:18793]

Pathway: 5-phospho-alpha-D-ribose 1-diphosphate biosynthesis (metabolic intermediate biosynthesis) in Enterococcus devriesei.
